A KEGG organism pathway
Organism: Paracoccus kondratievae (Prokaryotes > Bacteria > Alphaproteobacteria > Paracoccus)
Derived from the reference map by orthology, which does not show that the pathway is active here.

## Reaction sequence 1
1. D-Glucose 1-phosphate => dTDP-glucose. dTTP + D-Glucose 1-phosphate <=> Diphosphate + dTDP-glucose (R02328, EC 2.7.7.24). Catalysed by glucose-1-phosphate thymidylyltransferase: rfbA (F8A10_08530).
2. dTDP-glucose => dTDP-4-oxo-6-deoxy-D-glucose. dTDP-glucose <=> dTDP-4-oxo-6-deoxy-D-glucose + H2O (R06513, EC 4.2.1.46). Catalysed by dTDP-glucose 4,6-dehydratase: rfbB (F8A10_08540).
3. dTDP-4-oxo-6-deoxy-D-glucose <=> dTDP-4-dehydro-beta-L-rhamnose (R06514, EC 5.1.3.13). Catalysed by dTDP-4-dehydrorhamnose 3,5-epimerase: rfbC (F8A10_08545).
4. dTDP-4-dehydro-beta-L-rhamnose => dTDP-L-rhamnose. dTDP-L-rhamnose + NADP+ <=> dTDP-4-dehydro-beta-L-rhamnose + NADPH + H+ (R02777, EC 1.1.1.133). Catalysed by dTDP-4-dehydrorhamnose reductase: rfbD (F8A10_08535).

This pathway is Polyketide sugar unit biosynthesis - Paracoccus kondratievae.
KEGG pathway pkd00523
Class: Metabolism > Metabolism of terpenoids and polyketides

## Modules complete in this genome
* dTDP-L-Rha biosynthesis, Glc-1P => dTDP-L-Rha (M00793)
